# Naphthalene degradation - Rhodococcus rhodochrous
KEGG pathway rrt00626
Organism: Rhodococcus rhodochrous (Prokaryotes > Bacteria > Actinomycetota > Rhodococcus)
The steps and any description are KEGG's general ones. This genome's genes are matched to them by orthology.
Class: Metabolism > Xenobiotics biodegradation and metabolism

[Reactions]
1-Hydroxymethylnaphthalene => 1-Naphthaldehyde. 1-Hydroxymethylnaphthalene + NAD+ <=> 1-Naphthaldehyde + NADH + H+ (R06917, EC 1.1.1.1). Catalysed by S-(hydroxymethyl)glutathione dehydrogenase / alcohol dehydrogenase: frmA (4535765_03068); alcohol dehydrogenase, propanol-preferring: 4535765_03956, adh_2 (4535765_04135), adhT (4535765_04374).
(2-Naphthyl)methanol => 2-Naphthaldehyde. (2-Naphthyl)methanol + NAD+ <=> 2-Naphthaldehyde + NADH + H+ (R06927, EC 1.1.1.1). Catalysed by S-(hydroxymethyl)glutathione dehydrogenase / alcohol dehydrogenase: frmA; alcohol dehydrogenase, propanol-preferring: 4535765_03956, adh_2, adhT.

[Compounds on the reference map, across all species]
Catechol; Succinyl-CoA; 2,5-Dihydroxybenzoate; Salicylate; Naphthalene; (2-Naphthyl)methanol; 2,3-Dihydroxytoluene; Naphthalene-1,2-diol; 1-Hydroxy-2-naphthoate; cis-1,2-Dihydronaphthalene-1,2-diol; Salicylaldehyde; trans-o-Hydroxybenzylidenepyruvate; 2-Hydroxychromene-2-carboxylate; 4-Methylcatechol; 1-Methylnaphthalene; cis-1,2-Dihydroxy-1,2-dihydro-8-methylnaphthalene; 1,2-Dihydroxy-8-methylnaphthalene; 2-Hydroxy-8-methylchromene-2-carboxylate; 2-Hydroxy-3-methylbenzalpyruvate; 3-Methylsalicylaldehyde; 3-Methylsalicylate; 1-Hydroxymethylnaphthalene; 1-Naphthaldehyde; 1-Naphthoic acid; cis-1,2-Dihydroxy-1,2-dihydro-8-carboxynaphthalene; 1,2-Dihydroxy-8-carboxynaphthalene; 2-Carboxy-2-hydroxy-8-carboxychromene; 2-Hydroxy-3-carboxybenzalpyruvate; 3-Formylsalicylic acid; 2-Hydroxyisophthalic acid; 2-Methylnaphthalene; 2-Naphthaldehyde; 4-Formylsalicylic acid; 2-Naphthoic acid; cis-1,2-Dihydroxy-1,2-dihydro-7-methylnaphthalene; 4-Methylsalicylate; cis-1,2-Dihydroxy-1,2-dihydro-7-hydroxymethylnaphthalene; 1,2-Dihydroxy-7-hydroxymethylnaphthalene; 2-Hydroxy-7-hydroxymethylchromene-2-carboxylate; 2-Hydroxy-4-hydroxymethylbenzalpyruvate; 4-Hydroxymethylsalicylaldehyde; 4-Hydroxymethylsalicylate; 4-Hydroxymethylcatechol; 5,6,7,8-Tetrahydro-2-naphthoic acid; cis-2-Carboxycyclohexyl-acetic acid; Decahydro-2-naphthoic acid; Tetralin; 2-Naphtylmethylsuccinic acid; Naphthyl-2-methyl-succinyl-CoA; Naphthyl-2-methylene-succinyl-CoA; Naphthyl-2-hydroxymethyl-succinyl CoA; Naphthyl-2-oxomethyl-succinyl-CoA; 2-Naphthoyl-CoA; 1,6-Naphthalenedisulfonic acid; 2,6-Naphthalenedisulfonic acid; 1,2-Dihydroxynaphthalene-6-sulfonate; (Z)-4-(2-Hydroxy-5-sulfonatophenyl)-2-oxo-3-butenoate; 5-Sulfosalicylate; 1-Naphthalenesulfonic acid; 2-Naphthalenesulfonic acid

[Related pathways]
Tyrosine metabolism; Benzoate degradation; Xylene degradation
